Menaquinone biosynthesis in Stakelama tenebrarum

Class: Quinol/quinone metabolism. Proteins placed by automatic annotation (unreviewed entries).

Sub-pathway: menaquinol from 1,4-dihydroxy-2-naphthoate
Step 2 of 2: demethylmenaquinone methyltransferase (EC 2.1.1.163); 2-methoxy-6-polyprenyl-1,4-benzoquinol methylase (EC 2.1.1.201). Genes: ubiE (G5C33_07015, A0A6G6Y3S3)
  a 2-demethylmenaquinol + S-adenosyl-L-methionine = a menaquinol + S-adenosyl-L-homocysteine + H(+) [RHEA:42640]
  a 2-methoxy-6-(all-trans-polyprenyl)benzene-1,4-diol + S-adenosyl-L-methionine = a 5-methoxy-2-methyl-3-(all-trans-polyprenyl)benzene-1,4-diol + S-adenosyl-L-homocysteine + H(+) [RHEA:28286]
